AGORA2 Mageeibacillus indolicus UPII9 5: Thiamine metabolism
Organism: Mageeibacillus indolicus UPII9 5
6 reactions and 8 genes.
Reactions are grouped by the subsystem they have in other AGORA2 strains.

- 4-Methyl-5-(2-hydroxyethyl)-thiazole + ATP → 4-Methyl-5-(2-phosphoethyl)-thiazole + ADP + H+ in the cytoplasm. hydroxyethylthiazole kinase (EC 2.7.1.50), encoded by HMPREF0868_RS01500. MetaNetX MNXR2946.
- 2-Methyl-4-amino-5-hydroxymethylpyrimidine diphosphate + 4-Methyl-5-(2-phosphoethyl)-thiazole + H+ → Diphosphate + Thiamin monophosphate in the cytoplasm. thiamine-phosphate diphosphorylase (EC 2.5.1.3), encoded by HMPREF0868_RS01505. MetaNetX MNXR55960.
- 4-Amino-5-hydroxymethyl-2-methylpyrimidine + ATP → 4-Amino-2-methyl-5-phosphomethylpyrimidine + ADP + H+ in the cytoplasm. hydroxymethylpyrimidine kinase (ATP) (EC 2.7.1.49), encoded by HMPREF0868_RS02950. MetaNetX MNXR2985.
- 4-Amino-2-methyl-5-phosphomethylpyrimidine + ATP → 2-Methyl-4-amino-5-hydroxymethylpyrimidine diphosphate + ADP in the cytoplasm. phosphomethylpyrimidine kinase (EC 2.7.4.7), encoded by HMPREF0868_RS02950. MetaNetX MNXR69768.
- ATP + L-cysteine + 1-deoxy-D-xylulose 5-phosphate + L-tyrosine → 4-Hydroxy-benzyl alcohol + 4-Methyl-5-(2-phosphoethyl)-thiazole + L-alanine + AMP + CO2 + H2O + H+ + Diphosphate in the cytoplasm. thiazole phosphate synthesis, encoded by HMPREF0868_RS04705 and HMPREF0868_RS04700 and (HMPREF0868_RS02680 or HMPREF0868_RS02665). MetaNetX MNXR69971.
- ATP + Thiamin → AMP + H+ + Thiamine diphosphate in the cytoplasm. Thiamin Pyrophosphokinase (Ec 2.7.6.2), encoded by HMPREF0868_RS07855. KEGG R00619; MetaNetX MNXR104886.